One subsystem of EMBL GEMs Ectothiorhodospira marina DSM 241, a genome-scale metabolic model of Ectothiorhodospira marina DSM 241: 41 reactions and 15 genes.
The model file names no subsystems; reactions are grouped by the subsystem or pathway that their identifiers have in BiGG, VMH, KEGG or MetaCyc, so a group may be only a fragment of its pathway.

reaction | equation | compartment | EC | gene rule | PMID
Acyl-CoA dehydrogenase (decanoyl-CoA) | Decanoyl-CoA (n-C10:0CoA) + Flavin adenine dinucleotide oxidized <-> Trans-Dec-2-enoyl-CoA + Flavin adenine dinucleotide reduced | cytosol | 1.3.99.3 | - | -
3-hydroxyacyl-CoA dehydratase (3-hydroxydecanoyl-CoA) | (S)-3-Hydroxydecanoyl-CoA <-> Trans-Dec-2-enoyl-CoA + H2O | cytosol | 4.2.1.74 | - | -
Acyl-CoA dehydrogenase (dodecanoyl-CoA) | Dodecanoyl-CoA (n-C12:0CoA) + Flavin adenine dinucleotide oxidized -> Trans-Dodec-2-enoyl-CoA + Flavin adenine dinucleotide reduced | cytosol | 1.3.99.3 | - | -
3-hydroxyacyl-CoA dehydratase (3-hydroxydodecanoyl-CoA) | (S)-3-Hydroxydodecanoyl-CoA <-> Trans-Dodec-2-enoyl-CoA + H2O | cytosol | 4.2.1.74 | - | -
Acyl-CoA dehydrogenase (tetradecanoyl-CoA) | Flavin adenine dinucleotide oxidized + Tetradecanoyl-CoA (n-C14:0CoA) <-> Flavin adenine dinucleotide reduced + Trans-Tetradec-2-enoyl-CoA | cytosol | 1.3.99.3 | - | -
3-cis-2-trans-enoyl-CoA isomerase | Tetradecenoyl-CoA (n-C14:1CoA) <-> Trans-Tetradec-2-enoyl-CoA | cytosol | 5.3.3.8 | WP_090253456.1 | -
3-hydroxyacyl-CoA dehydratase (3-hydroxytetradecanoyl-CoA) | (S)-3-Hydroxytetradecanoyl-CoA <-> H2O + Trans-Tetradec-2-enoyl-CoA | cytosol | 4.2.1.74 | - | -
Acyl-CoA dehydrogenase (octadecanoyl-CoA) | Flavin adenine dinucleotide oxidized + Stearoyl-CoA (n-C18:0CoA) <-> Flavin adenine dinucleotide reduced + Trans-Octadec-2-enoyl-CoA | cytosol | - | - | -
3-cis-2-trans-enoyl-CoA isomerase | Octadecenoyl-CoA (n-C18:1CoA) <-> Trans-Octadec-2-enoyl-CoA | cytosol | 5.3.3.8 | WP_090253456.1 | -
3-hydroxyacyl-CoA dehydratase (3-hydroxyoctadecanoyl-CoA) | (S)-3-Hydroxyoctadecanoyl-CoA <-> H2O + Trans-Octadec-2-enoyl-CoA | cytosol | 4.2.1.134 | - | -
3-cis-2-trans-enoyl-CoA isomerase | Hexadecenoyl-CoA (n-C16:1CoA) <-> Trans-Hexadec-2-enoyl-CoA | cytosol | 5.3.3.8 | WP_090253456.1 | -
3-hydroxyacyl-CoA dehydratase (3-hydroxyhexadecanoyl-CoA) | (S)-3-Hydroxyhexadecanoyl-CoA <-> H2O + Trans-Hexadec-2-enoyl-CoA | cytosol | 4.2.1.74 | - | -
3-hydroxyacyl-CoA dehydratase (3-hydroxybutanoyl-CoA) | (S)-3-Hydroxybutanoyl-CoA <-> Crotonoyl-CoA + H2O | cytosol | 4.2.1.55 | - | -
3-hydroxyacyl-CoA dehydrogenase (acetoacetyl-CoA) | (S)-3-Hydroxybutanoyl-CoA + Nicotinamide adenine dinucleotide -> Acetoacetyl-CoA + H+ + Nicotinamide adenine dinucleotide - reduced | cytosol | 1.1.1.35 | WP_090253456.1 | -
Acetyl-CoA C-acetyltransferase | 2 Acetyl-CoA <-> Acetoacetyl-CoA + Coenzyme A | cytosol | 2.3.1.9 | WP_090253161.1 | -
3-hydroxyacyl-CoA dehydrogenase (3-oxodecanoyl-CoA) | (S)-3-Hydroxydecanoyl-CoA + Nicotinamide adenine dinucleotide -> 3-Oxodecanoyl-CoA + H+ + Nicotinamide adenine dinucleotide - reduced | cytosol | 1.1.1.35 | WP_090253456.1 | -
3-hydroxyacyl-CoA dehydrogenase (3-oxododecanoyl-CoA) | (S)-3-Hydroxydodecanoyl-CoA + Nicotinamide adenine dinucleotide -> 3-Oxododecanoyl-CoA + H+ + Nicotinamide adenine dinucleotide - reduced | cytosol | 1.1.1.35 | WP_090253456.1 | -
3-hydroxyacyl-CoA dehydrogenase (3-oxotetradecanoyl-CoA) | (S)-3-Hydroxytetradecanoyl-CoA + Nicotinamide adenine dinucleotide -> 3-Oxotetradecanoyl-CoA + H+ + Nicotinamide adenine dinucleotide - reduced | cytosol | 1.1.1.35 | WP_090253456.1 | -
Acetyl-CoA C-acyltransferase (dodecanoyl-CoA) (r) | Acetyl-CoA + Dodecanoyl-CoA (n-C12:0CoA) <-> 3-Oxotetradecanoyl-CoA + Coenzyme A | cytosol | 2.3.1.9 | - | -
3-hydroxyacyl-CoA dehydrogenase (3-oxohexadecanoyl-CoA) | (S)-3-Hydroxyhexadecanoyl-CoA + Nicotinamide adenine dinucleotide -> 3-Oxohexadecanoyl-CoA + H+ + Nicotinamide adenine dinucleotide - reduced | cytosol | 1.1.1.35 | WP_090253456.1 | -
Acetyl-CoA C-acyltransferase (tetradecanoyl-CoA) (r) | Acetyl-CoA + Tetradecanoyl-CoA (n-C14:0CoA) <-> 3-Oxohexadecanoyl-CoA + Coenzyme A | cytosol | 2.3.1.9 | - | -
3-hydroxyacyl-CoA dehydrogenase (3-oxooctadecanoyl-CoA) | (S)-3-Hydroxyoctadecanoyl-CoA + Nicotinamide adenine dinucleotide -> 3-Oxooctadecanoyl-CoA + H+ + Nicotinamide adenine dinucleotide - reduced | cytosol | 1.1.1.35 | WP_090253456.1 | -
Acetyl-CoA acyltransferase (hexadecanoyl-CoA), (r) | 3-Oxooctadecanoyl-CoA + Coenzyme A <-> Acetyl-CoA + Palmitoyl-CoA (n-C16:0CoA) | cytosol | - | - | -
Acetyl-CoA C-acyltransferase (butanoyl-CoA) (r) | Acetyl-CoA + Butanoyl-CoA <-> 3-Oxohexanoyl-CoA + Coenzyme A | cytosol | 2.3.1.9 | - | -
3-hydroxyacyl-CoA dehydrogenase (3-oxohexanoyl-CoA) | 3-Oxohexanoyl-CoA + H+ + Nicotinamide adenine dinucleotide - reduced <-> (S)-3-Hydroxyhexanoyl-CoA + Nicotinamide adenine dinucleotide | cytosol | 1.1.1.35 | - | -
3-hydroxyacyl-CoA dehydrogenase (3-oxohexanoyl-CoA) | (S)-3-Hydroxyhexanoyl-CoA + Nicotinamide adenine dinucleotide -> 3-Oxohexanoyl-CoA + H+ + Nicotinamide adenine dinucleotide - reduced | cytosol | 1.1.1.35 | WP_090253456.1 | -
Acetyl-CoA C-acyltransferase (hexanoyl-CoA) (r) | Acetyl-CoA + Hexanoyl-CoA (n-C6:0CoA) <-> 3-Oxooctanoyl-CoA + Coenzyme A | cytosol | 2.3.1.9 | - | -
3-hydroxyacyl-CoA dehydrogenase (3-oxooctanoyl-CoA) | 3-Oxooctanoyl-CoA + H+ + Nicotinamide adenine dinucleotide - reduced <-> (S)-3-Hydroxyoctanoyl-CoA + Nicotinamide adenine dinucleotide | cytosol | 1.1.1.35 | - | -
3-hydroxyacyl-CoA dehydrogenase (3-oxooctanoyl-CoA) | (S)-3-Hydroxyoctanoyl-CoA + Nicotinamide adenine dinucleotide -> 3-Oxooctanoyl-CoA + H+ + Nicotinamide adenine dinucleotide - reduced | cytosol | 1.1.1.35 | WP_090253456.1 | -
Acetyl-CoA carboxylase | Acetyl-CoA + ATP + Bicarbonate -> ADP + H+ + Malonyl-CoA + Phosphate | cytosol | 6.4.1.2 | WP_090251560.1 and WP_090251562.1 and WP_090252741.1 and WP_090254136.1 | -
Malonyl-CoA-ACP transacylase | Acyl carrier protein + Malonyl-CoA <-> Coenzyme A + Malonyl-[acyl-carrier protein] | cytosol | 2.3.1.86 | WP_090255372.1 or (WP_025281709.1 and WP_090255372.1) | -
Fatty acid biosynthesis (n-C12:0) | Acetoacetyl-ACP + 14 H+ + 4 Malonyl-[acyl-carrier protein] + 10 Nicotinamide adenine dinucleotide phosphate - reduced -> 4 Acyl carrier protein + 4 CO2 + Dodecanoyl-ACP (n-C12:0ACP) + 5 H2O + 10 Nicotinamide adenine dinucleotide phosphate | cytosol | - | (WP_090249353.1 and WP_090250972.1 and WP_090255368.1 and WP_090255370.1) or (WP_090249353.1 and WP_090252717.1 and WP_090255368.1 and WP_090255370.1) | -
Acetyl-CoA ACP transacylase | Acyl carrier protein + Acetyl-CoA <-> Acetyl-ACP + Coenzyme A | cytosol | 2.3.1.86 | WP_090253316.1 or WP_090255368.1 or (WP_025281709.1 and WP_090253316.1) | -
Beta-ketoacyl-ACP synthase | Acetyl-ACP + H+ + Malonyl-[acyl-carrier protein] -> Acyl carrier protein + Acetoacetyl-ACP + CO2 | cytosol | 2.3.1.86 | WP_090255368.1 | -
Fatty acid biosynthesis (n-C14:0) | Acetoacetyl-ACP + 17 H+ + 5 Malonyl-[acyl-carrier protein] + 12 Nicotinamide adenine dinucleotide phosphate - reduced -> 5 Acyl carrier protein + 5 CO2 + 6 H2O + Myristoyl-ACP (n-C14:0ACP) + 12 Nicotinamide adenine dinucleotide phosphate | cytosol | - | (WP_090249353.1 and WP_090250972.1 and WP_090255368.1 and WP_090255370.1) or (WP_090249353.1 and WP_090252717.1 and WP_090255368.1 and WP_090255370.1) | -
Fatty acid biosynthesis (n-C16:0) | Acetoacetyl-ACP + 20 H+ + 6 Malonyl-[acyl-carrier protein] + 14 Nicotinamide adenine dinucleotide phosphate - reduced -> 6 Acyl carrier protein + 6 CO2 + 7 H2O + 14 Nicotinamide adenine dinucleotide phosphate + Palmitoyl-ACP (n-C16:0ACP) | cytosol | - | (WP_090249353.1 and WP_090250972.1 and WP_090255368.1 and WP_090255370.1) or (WP_090249353.1 and WP_090252717.1 and WP_090255368.1 and WP_090255370.1) | -
3-hydroxy-myristoyl-ACP synthesis | Dodecanoyl-ACP (n-C12:0ACP) + 2 H+ + Malonyl-[acyl-carrier protein] + Nicotinamide adenine dinucleotide phosphate - reduced -> (R)-3-Hydroxytetradecanoyl-[acyl-carrier protein] + Acyl carrier protein + CO2 + Nicotinamide adenine dinucleotide phosphate | cytosol | - | WP_090255368.1 and WP_090255370.1 | -
Beta-ketoacyl-ACP synthase (2) | Acetyl-CoA + H+ + Malonyl-[acyl-carrier protein] -> Acetoacetyl-ACP + CO2 + Coenzyme A | cytosol | 2.3.1.180 | WP_090253316.1 or WP_090255368.1 | -
Malonyl-ACP decarboxylase | H+ + Malonyl-[acyl-carrier protein] -> Acetyl-ACP + CO2 | cytosol | 4.1.1.87 | WP_090255368.1 | -
CDP-Diacylglycerol pyrophostatase (Ecoli) | H2O + 0.02 CDPdiacylglycerol (E coli) -> CMP + 2 H+ + 0.02 Phosphatidate (E.coli) | cytosol | - | - | -
CDP-Diacylglycerol synthetase (Ecoli) | CTP + H+ + 0.02 Phosphatidate (E.coli) <-> Diphosphate + 0.02 CDPdiacylglycerol (E coli) | cytosol | - | WP_090252706.1 | -

Genes: WP_090253161.1, WP_090251560.1, WP_090251562.1, WP_090252741.1, WP_090254136.1, WP_090253316.1, WP_090255368.1, WP_025281709.1, WP_090249353.1, WP_090250972.1, WP_090255370.1, WP_090252717.1, WP_090253456.1, WP_090252706.1, WP_090255372.1

Subsystem: Membrane Lipid Metabolism